DTTP biosynthesis in Flavobacterium hercynium

Class: Pyrimidine metabolism. Proteins placed by automatic annotation (unreviewed entries).

Member: thymidylate synthase (EC 2.1.1.45). Genes: thyA (B0A66_09035, A0A226HFH1)
  dUMP + (6R)-5,10-methylene-5,6,7,8-tetrahydrofolate = 7,8-dihydrofolate + dTMP [RHEA:12104]
